A KEGG organism pathway
Organism: Gadus morhua (Atlantic cod) (Eukaryotes > Animals > Fishes > other Teleostei)
Genes are placed on KEGG's reference pathway by orthology. The organism may not use every step.

Genes
- dntt (115560024): DNA nucleotidylexotransferase [K00977; EC 2.7.7.31]
- polm (115531920): DNA polymerase mu [K03513; EC 2.7.7.7]
- fen1 (115536871): flap endonuclease-1 [K04799; EC 3.1.-.-]
- zgc:110269 (115549625): flap endonuclease-1 [K04799; EC 3.1.-.-]
- prkdc (115537091): DNA-dependent protein kinase catalytic subunit [K06642; EC 2.7.11.1]
- lig4 (115542273): DNA ligase 4 [K10777; EC 6.5.1.1]
- mre11a (115528944): double-strand break repair protein MRE11 [K10865]
- rad50 (115547406): DNA repair protein RAD50 [K10866; EC 3.6.-.-]
- xrcc6 (115531076): ATP-dependent DNA helicase 2 subunit 1 [K10884]
- xrcc5 (115533183): ATP-dependent DNA helicase 2 subunit 2 [K10885]
- xrcc4 (115542572): DNA-repair protein XRCC4 [K10886]
- xrcc4 (115545457): DNA-repair protein XRCC4 [K10886]
- dclre1c (115542227): DNA cross-link repair 1C protein [K10887; EC 3.1.-.-]
- nhej1 (115547595): non-homologous end-joining factor 1 [K10980]

The pathway described above: Non-homologous end-joining - Gadus morhua (Atlantic cod)
KEGG pathway gmh03450
Class: Genetic Information Processing > Replication and repair
